Histidine metabolism - Bacillus methanolicus
KEGG pathway bmet00340
Organism: Bacillus methanolicus (Prokaryotes > Bacteria > Bacilli > Bacillus)
Derived from the reference map by orthology, which does not show that the pathway is active here.
Class: Metabolism > Amino acid metabolism

## Histidine biosynthesis, PRPP => histidine (module M00026, complete in this genome)
(1) 5-Phospho-alpha-D-ribose 1-diphosphate <=> 1-(5-Phospho-D-ribosyl)-ATP. 1-(5-Phospho-D-ribosyl)-ATP + Diphosphate <=> ATP + 5-Phospho-alpha-D-ribose 1-diphosphate (R01071, EC 2.4.2.17). Catalysed by ATP phosphoribosyltransferase: hisG (BMMGA3_14755); ATP phosphoribosyltransferase regulatory subunit: hisZ (BMMGA3_14760).
(2) 1-(5-Phospho-D-ribosyl)-ATP => Phosphoribosyl-AMP. 1-(5-Phospho-D-ribosyl)-ATP + H2O <=> Phosphoribosyl-AMP + Diphosphate (R04035, EC 3.6.1.31). Catalysed by phosphoribosyl-AMP cyclohydrolase / phosphoribosyl-ATP pyrophosphohydrolase: BMMGA3_14725.
(3) Phosphoribosyl-AMP => 5-(5-Phospho-D-ribosylaminoformimino)-1-(5-phosphoribosyl)-imidazole-4-carboxamide. Phosphoribosyl-AMP + H2O <=> 5-(5-Phospho-D-ribosylaminoformimino)-1-(5-phosphoribosyl)-imidazole-4-carboxamide (R04037, EC 3.5.4.19). Catalysed by phosphoribosyl-AMP cyclohydrolase: BMMGA3_08965; phosphoribosyl-AMP cyclohydrolase / phosphoribosyl-ATP pyrophosphohydrolase: BMMGA3_14725.
(4) 5-(5-Phospho-D-ribosylaminoformimino)-1-(5-phosphoribosyl)-imidazole-4-carboxamide <=> N-(5'-Phospho-D-1'-ribulosylformimino)-5-amino-1-(5''-phospho-D-ribosyl)-4-imidazolecarboxamide (R04640, EC 5.3.1.16). Catalysed by phosphoribosylformimino-5-aminoimidazole carboxamide ribotide isomerase: hisA (BMMGA3_14735).
(5) N-(5'-Phospho-D-1'-ribulosylformimino)-5-amino-1-(5''-phospho-D-ribosyl)-4-imidazolecarboxamide => D-erythro-1-(Imidazol-4-yl)glycerol 3-phosphate. N-(5'-Phospho-D-1'-ribulosylformimino)-5-amino-1-(5''-phospho-D-ribosyl)-4-imidazolecarboxamide + L-Glutamine <=> D-erythro-1-(Imidazol-4-yl)glycerol 3-phosphate + 1-(5'-Phosphoribosyl)-5-amino-4-imidazolecarboxamide + L-Glutamate (R04558, EC 4.3.2.10). Catalysed by imidazole glycerol-phosphate synthase subunit HisF: hisF (BMMGA3_14730); imidazole glycerol-phosphate synthase subunit HisH: hisH (BMMGA3_14740).
(6) D-erythro-1-(Imidazol-4-yl)glycerol 3-phosphate => 3-(Imidazol-4-yl)-2-oxopropyl phosphate. D-erythro-1-(Imidazol-4-yl)glycerol 3-phosphate <=> 3-(Imidazol-4-yl)-2-oxopropyl phosphate + H2O (R03457, EC 4.2.1.19). Catalysed by imidazoleglycerol-phosphate dehydratase: hisB (BMMGA3_14745).
(7) 3-(Imidazol-4-yl)-2-oxopropyl phosphate <=> L-Histidinol phosphate. L-Histidinol phosphate + 2-Oxoglutarate <=> 3-(Imidazol-4-yl)-2-oxopropyl phosphate + L-Glutamate (R03243, EC 2.6.1.9). Catalysed by histidinol-phosphate aminotransferase: hisC (BMMGA3_10730).
(8) L-Histidinol phosphate => L-Histidinol. L-Histidinol phosphate + H2O <=> L-Histidinol + Orthophosphate (R03013, EC 3.1.3.15). Catalysed by histidinol-phosphatase (PHP family): BMMGA3_10950, hisK (BMMGA3_13260).
(9) L-Histidinol => L-Histidinal. L-Histidinol + NAD+ <=> L-Histidinal + NADH + H+ (R03012, EC 1.1.1.23). Catalysed by histidinol dehydrogenase: hisD (BMMGA3_14750).
(10) L-Histidinal => L-Histidine. L-Histidinal + H2O + NAD+ <=> L-Histidine + NADH + H+ (R01163, EC 1.1.1.23). Catalysed by histidinol dehydrogenase: hisD.

## Histidine degradation, histidine => N-formiminoglutamate => glutamate (module M00045, complete in this genome)
(1) L-Histidine => Urocanate. L-Histidine <=> Urocanate + Ammonia (R01168, EC 4.3.1.3). Catalysed by histidine ammonia-lyase: hutH (BMMGA3_03225).
(2) Urocanate => 4-Imidazolone-5-propanoate. 4-Imidazolone-5-propanoate <=> Urocanate + H2O (R02914, EC 4.2.1.49). Catalysed by urocanate hydratase: hutU (BMMGA3_03370).
(3) 4-Imidazolone-5-propanoate => N-Formimino-L-glutamate. 4-Imidazolone-5-propanoate + H2O <=> N-Formimino-L-glutamate (R02288, EC 3.5.2.7). Catalysed by imidazolonepropionase: hutI (BMMGA3_03375).
(4) N-Formimino-L-glutamate => N-Formyl-L-glutamate. Reaction R02286. No gene is listed for this step.
(5) N-Formyl-L-glutamate => L-Glutamate. Reaction R00525. No gene is listed for this step.
* Alternative to steps 4-5: N-Formimino-L-glutamate => L-Glutamate. N-Formimino-L-glutamate + H2O <=> L-Glutamate + Formamide (R02285, EC 3.5.3.8). Catalysed by formiminoglutamase: BMMGA3_03380.

## Further reactions
* Imidazole-4-acetaldehyde => Imidazole-4-acetate. Imidazole-4-acetaldehyde + NAD+ + H2O <=> Imidazole-4-acetate + NADH + H+ (R04065, EC 1.2.1.3). Catalysed by aldehyde dehydrogenase (NAD+): dhaS2 (BMMGA3_08330), dhaS1 (BMMGA3_02490), aldY (BMMGA3_13285).

## Modules complete in this genome
* Histidine biosynthesis, PRPP => histidine (M00026)
* Histidine degradation, histidine => N-formiminoglutamate => glutamate (M00045)
